Organism: Brachypodium distachyon
Source: MapMan bin assignment (PLAZA 5.0)

Genes assigned to this bin (1):
- LOC100830232 (ATP-dependent DNA helicase MER3 homolog)

MapMan bin: Cell cycle organisation > mitosis and meiosis > meiotic recombination > meiotic crossover > class I interference-sensitive crossover pathway > DNA helicase (RCK/MER3)
Identifier: 13.3.5.5.1.1
Parent bin: Cell cycle organisation > mitosis and meiosis > meiotic recombination > meiotic crossover > class I interference-sensitive crossover pathway
